Organism: Pisum sativum
Source: MapMan bin assignment (PLAZA 5.0)

Genes assigned to this bin (1):
- Psat7g257200

MapMan bin: Lipid metabolism > glycerolipid biosynthesis > phosphatidylcholine > phosphatidylcholine:diacylglycerol cholinephosphotransferase (PDCT)
Identifier: 5.2.5.7
Parent bin: Lipid metabolism > glycerolipid biosynthesis > phosphatidylcholine
